Organism: Kyrpidia tusciae DSM 2912. Proteins placed by automatic annotation (unreviewed entries).

Sub-pathway: 2-amino-4-hydroxy-6-hydroxymethyl-7,8-dihydropteridine diphosphate from 7,8-dihydroneopterin triphosphate
Step 3 of 4: dihydroneopterin aldolase (EC 4.1.2.25). Genes: Btus_0104 (D5WRM1)
  7,8-dihydroneopterin = 6-hydroxymethyl-7,8-dihydropterin + glycolaldehyde [RHEA:10540]
Step 4 of 4: 2-amino-4-hydroxy-6-hydroxymethyldihydropteridine diphosphokinase (EC 2.7.6.3). Genes: Btus_0105 (D5WRM2)
  6-hydroxymethyl-7,8-dihydropterin + ATP = (7,8-dihydropterin-6-yl)methyl diphosphate + AMP + H(+) [RHEA:11412]

Sub-pathway: 7,8-dihydrofolate from 2-amino-4-hydroxy-6-hydroxymethyl-7,8-dihydropteridine diphosphate and 4-aminobenzoate
Step 1 of 2: dihydropteroate synthase (EC 2.5.1.15). Genes: Btus_0103 (D5WRM0)
  (7,8-dihydropterin-6-yl)methyl diphosphate + 4-aminobenzoate = 7,8-dihydropteroate + diphosphate [RHEA:19949]

Pathway: tetrahydrofolate biosynthesis (cofactor biosynthesis) in Kyrpidia tusciae DSM 2912.
